Pontibacillus chungwhensis HN14s

Carbohydrate-active enzymes of this genome, by CAZy family (locus or protein name [GenBank protein]).
Taxonomy ID: 265426
Lineage: cellular organisms; Bacteria; Bacillati; Bacillota; Bacilli; Caryophanales; Bacillaceae; Pontibacillus
Glycoside Hydrolases (GH) in 36 proteins; GlycosylTransferases (GT) in 30 proteins; Polysaccharide Lyases (PL) in 1 proteins; Carbohydrate Esterases (CE) in 6 proteins; Carbohydrate-Binding Modules (CBM) in 20 proteins

GH1
  QNI29_07765 [WIF99544.1]
GH3
  QNI29_05345 (NagZ) [WIF99081.1]
GH4
  QNI29_03305 [WIF98692.1]
GH13
  QNI29_17605 (TreC) [WIF97526.1]
  QNI29_04810 [WIF98979.1]
  QNI29_12155 [WIF96504.1]
  QNI29_06855 [WIF99371.1]
  QNI29_07180 [WIF99434.1]
GH16+CBM4+CBM4+CBM4
  QNI29_02250 [WIF98511.1]
GH18
  QNI29_10615 [WIG00081.1]
GH23
  QNI29_17175 [WIF97446.1]
GH30
  QNI29_07770 [WIF99545.1]
GH31
  QNI29_13790 [WIF96819.1]
  QNI29_18255 [WIF97647.1]
  QNI29_04815 [WIF98980.1]
GH32
  QNI29_02545 [WIF98568.1]
  QNI29_07150 [WIF99428.1]
  QNI29_05585 [WIF99127.1]
  QNI29_05570 [WIF99124.1]
GH65
  QNI29_04825 [WIF98982.1]
GH66
  QNI29_18260 [WIF97648.1]
GH68
  QNI29_01890 [WIF98446.1]
  QNI29_04070 [WIF98840.1]
  QNI29_04065 [WIF98839.1]
GH68+GH68
  QNI29_07145 [WIF99427.1]
GH73
  QNI29_18185 [WIF97633.1]
GH161
  QNI29_07775 [WIF99546.1]
GHnc
  QNI29_07710 [WIF99533.1]
  QNI29_14595 [WIF96963.1]
  QNI29_05860 [WIF99182.1]
GT2
  QNI29_18465 [WIF97688.1]
  QNI29_19150 [WIF97817.1]
  QNI29_12070 [WIF96487.1]
  QNI29_17940 [WIG00255.1]
  QNI29_06985 [WIF99396.1]
  QNI29_19135 [WIF97814.1]
  QNI29_08905 [WIF99757.1]
  QNI29_02990 [WIF98650.1]
  QNI29_15545 [WIF97143.1]
GT4
  QNI29_05885 (PelF) [WIF99187.1]
  QNI29_20350 [WIF98046.1]
  QNI29_19265 [WIF97840.1]
  QNI29_19295 [WIF97846.1]
  QNI29_10720 [WIF96231.1]
  QNI29_11430 (BshA) [WIF96364.1]
  QNI29_19130 [WIF97813.1]
GT5
  QNI29_02710 [WIF98599.1]
  QNI29_20565 (GlgA) [WIF98085.1]
GT26
  QNI29_19280 [WIF97843.1]
GT28
  QNI29_03805 [WIF98788.1]
GT35
  QNI29_20560 [WIF98084.1]
  QNI29_02715 [WIF98600.1]
GT51
  QNI29_04590 [WIF98940.1]
  QNI29_19690 [WIF97921.1]
  QNI29_11360 [WIF96351.1]
  QNI29_16070 [WIF97242.1]
GT119
  QNI29_09275 (FtsW) [WIF99831.1]
  QNI29_13340 [WIF96732.1]
  QNI29_05115 [WIF99037.1]
  QNI29_09510 (SpovE) [WIF99876.1]
PL12
  QNI29_10740 [WIF96234.1]
CE4
  QNI29_10215 [WIG00008.1]
  QNI29_05925 [WIF99195.1]
  QNI29_00935 (PdaB) [WIF98295.1]
  QNI29_02690 (PdaA) [WIG00117.1]
CE9
  QNI29_17980 (NagA) [WIF97595.1]
CBM34+GH13
  QNI29_20555 [WIF98083.1]
  QNI29_04790 [WIF98975.1]
CBM41+CBM41+CBM48+GH13
  QNI29_20540 [WIF98080.1]
CBM48+GH13
  QNI29_20580 (GlgB) [WIG00278.1]
CBM50
  QNI29_15190 (SafA) [WIF97076.1]
  QNI29_11715 [WIF96420.1]
  QNI29_08040 [WIF99596.1]
  QNI29_20745 [WIF98116.1]
  QNI29_03785 (SafA) [WIF98784.1]
CBM50+CBM50
  QNI29_14005 [WIF96859.1]
  QNI29_07600 [WIF99512.1]
  QNI29_04245 [WIF98874.1]
  QNI29_17520 [WIF97510.1]
  QNI29_17515 [WIF97509.1]
CBM50+CBM50+GH18
  QNI29_15280 [WIF97094.1]
  QNI29_00165 [WIF98169.1]
CBM96
  QNI29_10745 [WIF96235.1]
CBM114+CE26
  QNI29_05880 [WIF99186.1]